MapMan bin: Lipid metabolism > fatty acid biosynthesis > endoplasmic reticulum-localized fatty acid elongase (FAE) system > fatty acid elongation complex > 3-hydroxyacyl-CoA dehydratase (HCD)
Species: Solanum tuberosum
Database: MapMan bin assignment (PLAZA 5.0)
Identifier: 5.1.6.1.2
Parent bin: Lipid metabolism > fatty acid biosynthesis > endoplasmic reticulum-localized fatty acid elongase (FAE) system > fatty acid elongation complex

Genes assigned to this bin (2):
- PGSC0003DMG400016135
- LOC102591777 (very-long-chain (3R)-3-hydroxyacyl-CoA dehydratase PASTICCINO 2)
